Pinene, camphor and geraniol degradation - Flammeovirgaceae bacterium
KEGG pathway fbt00907
Organism: Flammeovirgaceae bacterium (Prokaryotes > Bacteria > Bacteroidota > unclassified Flammeovirgaceae)
Genes are placed on KEGG's reference pathway by orthology. The organism may not use every step.
Class: Metabolism > Metabolism of terpenoids and polyketides

[Reactions]
  3-Hydroxy-3-(4-methylpent-3-en-1-yl)glutaryl-CoA => 7-Methyl-3-oxo-6-octenoyl-CoA. 3-Hydroxy-3-(4-methylpent-3-en-1-yl)glutaryl-CoA <=> 7-Methyl-3-oxo-6-octenoyl-CoA + Acetate (R08090, EC 4.1.3.4). Catalysed by hydroxymethylglutaryl-CoA lyase: D770_26635.
  7-Methyl-3-oxo-6-octenoyl-CoA => 5-Methylhex-4-enoyl-CoA. 7-Methyl-3-oxo-6-octenoyl-CoA + CoA <=> 5-Methylhex-4-enoyl-CoA + Acetyl-CoA (R08091, EC 2.3.1.16). Catalysed by acetyl-CoA acyltransferase: D770_16420.
  (2E)-5-Methylhexa-2,4-dienoyl-CoA => 3-Hydroxy-5-methylhex-4-enoyl-CoA. (2E)-5-Methylhexa-2,4-dienoyl-CoA + H2O <=> 3-Hydroxy-5-methylhex-4-enoyl-CoA (R08093, EC 4.2.1.17). Catalysed by enoyl-CoA hydratase: D770_07980.
  5-Methyl-3-oxo-4-hexenoyl-CoA => 3-Methylcrotonyl-CoA. 5-Methyl-3-oxo-4-hexenoyl-CoA + CoA <=> 3-Methylcrotonyl-CoA + Acetyl-CoA (R08095, EC 2.3.1.16). Catalysed by acetyl-CoA acyltransferase: D770_16420.
  cis-2-Methyl-5-isopropylhexa-2,5-dienoyl-CoA => 3-Hydroxy-2,6-dimethyl-5-methylene-heptanoyl-CoA. cis-2-Methyl-5-isopropylhexa-2,5-dienoyl-CoA + H2O <=> 3-Hydroxy-2,6-dimethyl-5-methylene-heptanoyl-CoA (R06411, EC 4.2.1.17). Catalysed by enoyl-CoA hydratase: D770_07980.
  trans-2-Methyl-5-isopropylhexa-2,5-dienoyl-CoA => 3-Hydroxy-2,6-dimethyl-5-methylene-heptanoyl-CoA. trans-2-Methyl-5-isopropylhexa-2,5-dienoyl-CoA + H2O <=> 3-Hydroxy-2,6-dimethyl-5-methylene-heptanoyl-CoA (R06412, EC 4.2.1.17). Catalysed by enoyl-CoA hydratase: D770_07980.
